L-arabinose degradation via L-ribulose in Lutibacter oceani

Class: Carbohydrate degradation. Proteins placed by automatic annotation (unreviewed entries).

Sub-pathway: D-xylulose 5-phosphate from L-arabinose (bacterial route)
Step 1 of 3: L-arabinose isomerase (EC 5.3.1.4). Genes: araA (BX611_2431, A0A3D9RMH0)
  beta-L-arabinopyranose = L-ribulose [RHEA:14821]
Step 2 of 3: ribulokinase (EC 2.7.1.16). Genes: araB (BX611_2433, A0A3D9RLL4)
  L-ribulose + ATP = L-ribulose 5-phosphate + ADP + H(+) [RHEA:22072]
  D-ribulose + ATP = D-ribulose 5-phosphate + ADP + H(+) [RHEA:17601]
